A KEGG organism pathway
Organism: Levilactobacillus namurensis (Prokaryotes > Bacteria > Bacilli > Levilactobacillus)
Genes are placed on KEGG's reference pathway by orthology. The organism may not use every step.

Interactions and regulation (reference wiring, genes placed by orthology)
* dltD binds dltB.
* dltC binds D-Alanine.

Genes
* RIN67_07210: N-acetylmuramoyl-L-alanine amidase [K01448; EC 3.5.1.28]
* RIN67_00145: trypsin-like peptidase domain-containing protein [K04771; EC 3.4.21.107]
* dltA (RIN67_07335): D-alanine--poly(phosphoribitol) ligase subunit DltA [K03367; EC 6.1.1.13]
* dltB (RIN67_07330): D-alanyl-lipoteichoic acid biosynthesis protein DltB [K03739]
* dltC (RIN67_07325): D-alanine--poly(phosphoribitol) ligase subunit DltC [K14188; EC 6.1.1.13]
* dltD (RIN67_07320): D-alanyl-lipoteichoic acid biosynthesis protein DltD [K03740]
* mprF (RIN67_10100): bifunctional lysylphosphatidylglycerol flippase/synthetase MprF [K14205; EC 2.3.2.3]

Name of this pathway: Cationic antimicrobial peptide (CAMP) resistance - Levilactobacillus namurensis
KEGG pathway lna01503
Class: Human Diseases > Drug resistance: antimicrobial
